MapMan bin: Protein biosynthesis > organelle machinery > plastidial ribosome > large ribosomal subunit proteome > component psRPL1
Species: Chlamydomonas reinhardtii
Database: MapMan bin assignment (PLAZA 5.0)
Identifier: 17.7.2.1.1
Parent bin: Protein biosynthesis > organelle machinery > plastidial ribosome > large ribosomal subunit proteome

Genes assigned to this bin (1):
- CHLRE_02g088900v5 (uncharacterized protein)
